Pentose phosphate pathway in Haloferula luteola

Class: Carbohydrate degradation. Proteins placed by automatic annotation (unreviewed entries).

Sub-pathway: D-glyceraldehyde 3-phosphate and beta-D-fructose 6-phosphate from D-ribose 5-phosphate and D-xylulose 5-phosphate (non-oxidative stage)
Step 2 of 3: transaldolase (EC 2.2.1.2). Genes: tal (HNR46_000136, A0A840UW13)
  D-sedoheptulose 7-phosphate + D-glyceraldehyde 3-phosphate = D-erythrose 4-phosphate + beta-D-fructose 6-phosphate [RHEA:17053]

Sub-pathway: D-ribulose 5-phosphate from D-glucose 6-phosphate (oxidative stage)
Step 1 of 3: glucose-6-phosphate dehydrogenase (NADP(+)) (EC 1.1.1.49); glucose-6-phosphate dehydrogenase [NAD(P)(+)] (EC 1.1.1.363). Genes: zwf (HNR46_002925, A0A840V301)
  D-glucose 6-phosphate + NADP(+) = 6-phospho-D-glucono-1,5-lactone + NADPH + H(+) [RHEA:15841]
Step 3 of 3: phosphogluconate dehydrogenase (NADP(+)-dependent, decarboxylating) (EC 1.1.1.44). Genes: HNR46_001959 (A0A840VCU4)
  6-phospho-D-gluconate + NADP(+) = D-ribulose 5-phosphate + CO2 + NADPH [RHEA:10116]
